phloridzin biosynthesis

Organism: Zea mays CML69
Source: MaizeGDB_E2P2_CML69 E2P2 pathway table (computationally predicted pathway/genome database)

Identifier: PWY-6515
Pathway class: Flavonoid Biosynthesis
Expected taxonomic range: Viridiplantae
Expected taxonomic range: Viridiplantae
References: PMID 20356611, 20410591

Summary (from the reference record of this pathway):
phlorizin is a phenylproponoid derivative also known as phloretin 2-beta glucoside, it is a dihydrochalcone and the structure closely resembles the precursors chalcones [PMID 20356611]. phlorizin was first discovered in 1835 as a bitter tasting compound in barks of apple trees. Its distribution in the plant kingdom seems more widely present in the Malus species. Tissue distribution of the compound differs considerably; in Malus pumila and Lithocarpus polystachyus it mainly exists in fruits, in Malus hupehensis it is found in the stem and root barks, young leaves and fruits. The root bark contained more of it than the stem bark [PMID 20410591]. In Malus domestica, 90% of the soluble phenolics in the leaves is that of the dihydrochalcone phlorizin. This compound has been used for medicinal properties for a long time, modern medicine uses it in the control of blood sugar levels, protective agent to the heart from scavenging oxygen free radicals and antioxidant injuries. Studies have also shown that phlorizin has estrogenic and antiestrogenic activities [PMID 20410591]. Dihydrochalcones are related to flavonoids but very less is known about their biosynthetic route, some enzymes have been cloned and it seems to depend on the presence of a dehydrogenase that can convert the substrate p-dihydrocoumaroyl-CoA from 4-coumaroyl-CoA. No phlorizin biosynthesis occurs in Pyrus communis which is a closely related species of apples. This is due to the absence of the enzyme capable of catalyzing the first step of the biosynthesis namely the formation of p-dihydrocoumaroyl-CoA from 4-coumaroyl-CoA.

Reaction steps:
1. (E)-4-coumaroyl-CoA + NADPH + H+ => dihydro-4-coumaroyl-CoA + NADP+ (EC 1.3.1.117; RXN-11467)
   no enzyme is linked to this step in the database
2. dihydro-4-coumaroyl-CoA + 3 malonyl-CoA + 3 H+ => phloretin + 4 coenzyme A + 3 CO2 (EC 2.3.1.74; RXN-11468)
   enzyme: chalcone synthase, encoded by Zm00020ab046090, Zm00020ab114130, Zm00020ab200750, Zm00020ab224180
3. UDP-α-D-glucose + phloretin => phlorizin + UDP (EC 2.4.1.357; RXN-11465)
   no enzyme is linked to this step in the database

Genes (4): Zm00020ab046090, Zm00020ab114130, Zm00020ab200750, Zm00020ab224180
